Organism: Triticum aestivum
Source: MapMan bin assignment (PLAZA 5.0)

Genes assigned to this bin (1):
- TraesCS6B03G0666000

MapMan bin: Protein biosynthesis > organelle machinery > mitochondrial ribosome > small ribosomal subunit proteome > component mtRPS3
Identifier: 17.7.1.2.2
Parent bin: Protein biosynthesis > organelle machinery > mitochondrial ribosome > small ribosomal subunit proteome
